Organism: Cicer arietinum. Proteins placed by automatic annotation (unreviewed entries).

Other members. Genes: LOC101506116 (A0A1S2YJC6), LOC101488228 (A0A1S2YPB2)

Pathway: biotin biosynthesis (cofactor biosynthesis) in Cicer arietinum.
